Spermidine biosynthesis in Chondromyces crocatus

Class: Amine and polyamine biosynthesis. Proteins placed by automatic annotation (unreviewed entries).

Sub-pathway: spermidine from putrescine
Step 1 of 1: spermidine synthase (EC 2.5.1.16). Genes: speE (CMC5_037230, A0A0K1EFF7), speE (CMC5_057690, A0A0K1ELM7)
  S-adenosyl 3-(methylsulfanyl)propylamine + putrescine = S-methyl-5'-thioadenosine + spermidine + H(+) [RHEA:12721]
